Isopentenyl diphosphate biosynthesis via DXP pathway in Affinirhizobium rhizoryzae

Class: Isoprenoid biosynthesis. Proteins placed by automatic annotation (unreviewed entries).

Sub-pathway: isopentenyl diphosphate from 1-deoxy-D-xylulose 5-phosphate
Step 1 of 6: 1-deoxy-D-xylulose-5-phosphate reductoisomerase (EC 1.1.1.267). Genes: dxr (GGQ72_003177, A0A7W6LHS4)
  2-C-methyl-D-erythritol 4-phosphate + NADP(+) = 1-deoxy-D-xylulose 5-phosphate + NADPH + H(+) [RHEA:13717]
Step 3 of 6: 4-(cytidine 5'-diphospho)-2-C-methyl-D-erythritol kinase (EC 2.7.1.148). Genes: ispE (GGQ72_001533, A0A7W6LER4)
  4-CDP-2-C-methyl-D-erythritol + ATP = 4-CDP-2-C-methyl-D-erythritol 2-phosphate + ADP + H(+) [RHEA:18437]
Step 4 of 6: 2-C-methyl-D-erythritol 2,4-cyclodiphosphate synthase (EC 4.6.1.12); 2-C-methyl-D-erythritol 4-phosphate cytidylyltransferase (EC 2.7.7.60). Genes: ispDF (GGQ72_000590, A0A7W6LFQ9)
  4-CDP-2-C-methyl-D-erythritol 2-phosphate = 2-C-methyl-D-erythritol 2,4-cyclic diphosphate + CMP [RHEA:23864]
  2-C-methyl-D-erythritol 4-phosphate + CTP + H(+) = 4-CDP-2-C-methyl-D-erythritol + diphosphate [RHEA:13429]
Step 5 of 6: (E)-4-hydroxy-3-methylbut-2-enyl-diphosphate synthase (flavodoxin) (EC 1.17.7.3). Genes: ispG (GGQ72_003370, A0A7W6LI39)
  (2E)-4-hydroxy-3-methylbut-2-enyl diphosphate + oxidized [flavodoxin] + H2O + 2 H(+) = 2-C-methyl-D-erythritol 2,4-cyclic diphosphate + reduced [flavodoxin] [RHEA:43604]
Step 6 of 6: 4-hydroxy-3-methylbut-2-enyl diphosphate reductase (EC 1.17.7.4). Genes: ispH (GGQ72_001443, A0A7W6LEK6)
  isopentenyl diphosphate + 2 oxidized [2Fe-2S]-[ferredoxin] + H2O = (2E)-4-hydroxy-3-methylbut-2-enyl diphosphate + 2 reduced [2Fe-2S]-[ferredoxin] + 2 H(+) [RHEA:24488]
  dimethylallyl diphosphate + 2 oxidized [2Fe-2S]-[ferredoxin] + H2O = (2E)-4-hydroxy-3-methylbut-2-enyl diphosphate + 2 reduced [2Fe-2S]-[ferredoxin] + 2 H(+) [RHEA:24825]
